Pyrimidine catabolism in Sporolactobacillus laevolacticus DSM 442
Subsystem of EMBL GEMs Sporolactobacillus laevolacticus DSM 442, a genome-scale metabolic model of Sporolactobacillus laevolacticus DSM 442. It holds 3 reactions and 2 genes.
The model file names no subsystems; reactions are grouped by the subsystem or pathway that their identifiers have in BiGG, VMH, KEGG or MetaCyc, so a group may be only a fragment of its pathway.

1. Dihydropyrimidinase (5,6-dihydrouracil), EC 3.5.2.2
   5,6-dihydrouracil + H2O → H+ + N-Carbamoyl-beta-alanine  (cytosol)

2. B-ureidopropionase, EC 3.5.1.6
   2 H+ + H2O + N-Carbamoyl-beta-alanine → Beta-Alanine + CO2 + Ammonium  (cytosol)
   Genes: WP_023511096.1

3. Dihydrouracil dehydrogenase (NADP), EC 1.3.1.2
   5,6-dihydrouracil + NADP+ ⇌ H+ + NADPH + Uracil  (cytosol)
   Genes: WP_023511093.1

Genes: WP_023511093.1, WP_023511096.1